Organism: Hymenobacter lutimineralis. Proteins placed by automatic annotation (unreviewed entries).

Sub-pathway: sirohydrochlorin from precorrin-2
Step 1 of 1: precorrin-2 dehydrogenase (EC 1.3.1.76). Genes: FY528_09385 (A0A5D6V545), FY528_08670 (A0A5D6V5F0)
  precorrin-2 + NAD(+) = sirohydrochlorin + NADH + 2 H(+) [RHEA:15613]

Pathway: siroheme biosynthesis (porphyrin-containing compound metabolism) in Hymenobacter lutimineralis.
